Nitrate reduction (assimilation) in Diaminobutyricimonas aerilata

Class: Nitrogen metabolism. Proteins placed by automatic annotation (unreviewed entries).

Member: assimilatory sulfite reductase (ferredoxin) (EC 1.8.7.1). Genes: CLV46_1316 (A0A2M9CIL5)
  hydrogen sulfide + 6 oxidized [2Fe-2S]-[ferredoxin] + 3 H2O = sulfite + 6 reduced [2Fe-2S]-[ferredoxin] + 7 H(+) [RHEA:23132]
